Phytoene biosynthesis in Nocardioides flavescens

Class: Carotenoid biosynthesis. Proteins placed by automatic annotation (unreviewed entries).

Other members. Genes: GRQ65_19840 (A0A6L7F3I6)
